# Cell cycle organisation > mitosis and meiosis > sister chromatid separation > spindle assembly checkpoint machinery > checkpoint protein (MAD3/BUBR1)

Organism: Triticum aestivum
Source: MapMan bin assignment (PLAZA 5.0)

Genes assigned to this bin (7):
LOC123103122, LOC123111313, LOC123120419, LOC123130525, LOC123136767, LOC123144253, LOC123176262

Identifier: 13.3.4.5.5
Parent bin: Cell cycle organisation > mitosis and meiosis > sister chromatid separation > spindle assembly checkpoint machinery
